MapMan bin: Protein biosynthesis > ribosome biogenesis > large ribosomal subunit (LSU) > LSU proteome > component RPL35
Species: Quercus lobata
Database: MapMan bin assignment (PLAZA 5.0)
Identifier: 17.1.2.1.35
Parent bin: Protein biosynthesis > ribosome biogenesis > large ribosomal subunit (LSU) > LSU proteome

Genes assigned to this bin (2):
- LOC115954229 (60S ribosomal protein L35-like)
- LOC115958613 (60S ribosomal protein L35)
